MapMan bin: Lipid metabolism > glycerolipid biosynthesis > phosphatidylcholine > choline homeostasis
Species: Malus domestica
Database: MapMan bin assignment (PLAZA 5.0)
Identifier: 5.2.5.5
Parent bin: Lipid metabolism > glycerolipid biosynthesis > phosphatidylcholine
Child terms with annotated genes: Lipid metabolism > glycerolipid biosynthesis > phosphatidylcholine > choline homeostasis > phosphocholine phosphatase (4); Lipid metabolism > glycerolipid biosynthesis > phosphatidylcholine > choline homeostasis > choline kinase (4)

Lipid metabolism > glycerolipid biosynthesis > phosphatidylcholine > choline homeostasis > phosphocholine phosphatase (4):
MD15G1061100 MD17G1175900 MD15G1204200 MD09G1195300

Lipid metabolism > glycerolipid biosynthesis > phosphatidylcholine > choline homeostasis > choline kinase (4):
- MD00G1152700
- MD05G1034200
- MD07G1043500
- MD10G1036100
